Lipoprotein biosynthesis (signal peptide cleavage) in Flexibacter flexilis DSM 6793

Class: Protein modification. Proteins placed by automatic annotation (unreviewed entries).

Other members. Genes: lspA (SAMN05421780_101358, A0A1I1DVA3)
